Propanoate degradation in Macrococcoides goetzii

Class: Organic acid metabolism. Proteins placed by automatic annotation (unreviewed entries).

Member: aconitate hydratase (EC 4.2.1.3); 2-methylisocitrate dehydratase (EC 4.2.1.99). Genes: acnA (BFS35_003215, A0A2G5NTT8)
  citrate = D-threo-isocitrate [RHEA:10336]
  (2S,3R)-3-hydroxybutane-1,2,3-tricarboxylate = 2-methyl-cis-aconitate + H2O [RHEA:17941]
